# Chromatin organisation > DNA methylation > RNA-directed DNA methylation (RdDM) pathway > DNA methylation accessory complex (DDR) > component DRD1

Organism: Arabidopsis thaliana
Source: MapMan bin assignment (MapMan store resource 532)

Genes assigned to this bin (1):
- DRD1 (SNF2 domain-containing protein / helicase domain-containing protein)

Identifier: 12.5.1.14.1
Parent bin: Chromatin organisation > DNA methylation > RNA-directed DNA methylation (RdDM) pathway > DNA methylation accessory complex (DDR)
